A KEGG organism pathway
Organism: Burkholderia aenigmatica (Prokaryotes > Bacteria > Betaproteobacteria > Burkholderia)
Genes are placed on KEGG's reference pathway by orthology. The organism may not use every step.

[Reactions]
epsilon-Caprolactone => 6-Hydroxyhexanoic acid. epsilon-Caprolactone + H2O <=> 6-Hydroxyhexanoic acid (R03751, EC 3.1.1.83). Catalysed by epsilon-lactone hydrolase: L3V59_15750.
5-Carboxy-2-pentenoyl-CoA => (3S)-3-Hydroxyadipyl-CoA. 5-Carboxy-2-pentenoyl-CoA + H2O <=> (3S)-3-Hydroxyadipyl-CoA (R06942, EC 4.2.1.17). Catalysed by enoyl-CoA hydratase: L3V59_02510.
Cyclohexyl isocyanide => N-Cyclohexylformamide. N-Cyclohexylformamide <=> Cyclohexyl isocyanide + H2O (R05771, EC 4.2.1.103). Catalysed by cyclohexyl-isocyanide hydratase: L3V59_35780, L3V59_41650, L3V59_15305.
Cyclohexane => Cyclohexanol. Cyclohexane + Oxygen + NADH + H+ <=> Cyclohexanol + NAD+ + H2O (R06945, EC 1.14.15.3). Catalysed by alkane 1-monooxygenase: L3V59_04810.

Name of this pathway: Caprolactam degradation - Burkholderia aenigmatica
KEGG pathway baen00930
Class: Metabolism > Xenobiotics biodegradation and metabolism
